A KEGG organism pathway
Organism: Zalophus californianus (California sea lion) (Eukaryotes > Animals > Mammals > Carnivora)
Projected from a reference pathway through KEGG orthologs, so not all of it need apply to this organism.

[Interactions and regulation (reference wiring, genes placed by orthology)]
TGFB1/TGFB2/TGFB3 activates the complex of TGFBR1 + TGFBR2.
TGFBR1 activates SMAD3 by phosphorylation.
SMAD3 changes state to SMAD3.
SMAD3 induces expression of CDKN1A.
MAPK8/MAPK10/MAPK9 activates SMAD3 by phosphorylation.
SMAD3 induces expression of MYC.
EGR2/EGR3 induces expression of FASLG.
EGR2/EGR3 binds EP300/CREBBP.
NFKB1 inhibits NFKB1/RELA.
NFKB1/RELA induces expression of MMP9 and BCL2.
NFKB1/RELA dissociates from NFKBIA.
FASLG activates FAS.
FAS activates FADD/113931151 [FADD].
FADD/113931151 [FADD] activates the complex of CASP8 + CASP10.
The complex of CASP8 + CASP10 activates BID and CASP3.
PIK3CB group (PIK3CB, PIK3CA, PIK3CD, PIK3R3, PIK3R2, PIK3R1) indirectly activates AKT1/AKT3/AKT2 by phosphorylation.
AKT1/AKT3/AKT2 activates CHUK group (CHUK, IKBKB, IKBKG, 113930597 [IKBKG], 118356554 [IKBKG]) by phosphorylation.
AKT1/AKT3/AKT2 inhibits BAD by phosphorylation.
CHUK group activates NFKBIA.
118355935 [CASP12] activates CASP3.
TP53 induces expression of BAX, FAS and CDKN1A.
CDKN1A inhibits CCNE2/CCNE1 and CCNA1/CCNA2/113925370 [CCNA].
CCNE2/CCNE1 activates RB1.
RB1 dissociates from E2F1/E2F2/E2F3.
BCL2 inhibits BAX.
APAF1 activates CASP9.
APAF1 binds 113911261 [CYC]/113926974 [CYC].
CASP9 activates CASP3.
BIRC5 inhibits CASP9 and CASP3.
ATP6AP1 binds PRKCA/PRKCB/PRKCG.
CCNE2/CCNE1 dissociates from RB1.
JAK1 group (JAK1, JAK2, JAK3, TYK2) activates STAT1 group (STAT1, STAT2, STAT4, STAT5B, STAT6, 113939059 [STAT5A]) and STAT3 by phosphorylation.
MAPK8/MAPK10/MAPK9 activates JUN and SMAD4.
NFATC1 group (NFATC1, NFATC2, NFATC3, NFATC4) induces expression of TNF.
Calcium cation activates PTK2B.
PTK2B activates SRC.
SRC activates GRB2.
GRB2 activates SOS2/SOS1.
SOS2/SOS1 activates HRAS/KRAS/NRAS.
HRAS/KRAS/NRAS activates ARAF/BRAF/RAF1 and MAP3K1.
ARAF/BRAF/RAF1 activates MAP2K1/MAP2K2 by phosphorylation.
MAP2K1/MAP2K2 activates MAPK1/MAPK3 by phosphorylation.
MAPK1/MAPK3 indirectly activates CREB1 group (CREB1, CREB3L2, CREB3L1, CREB3L3, CREB3L4, CREB3, ATF2, ATF4, CREB5, ATF6B) by phosphorylation.
PRKCA/PRKCB/PRKCG activates ARAF/BRAF/RAF1.
NFKBIA dissociates from NFKB1/RELA.
The complex of CREB1 group + ATF2 induces expression of CXCL8 and PCNA.
JUN/FOS induces expression of MMP9.
TLR2 activates the complex of MYD88 + TIRAP.
The complex of MYD88 + TIRAP activates the complex of IRAK1 + IRAK4.
The complex of IRAK1 + IRAK4 activates TIRAP.
NFKB1/RELA induces expression of TNF and IL6.
IRAK4 activates TLR4 and TRAF6.
TLR4 activates TICAM2.
TICAM2 activates TICAM1.
TICAM1 activates TRAF3.
TRAF3 activates TBK1.
TRAF6 activates TAB1.
TLR3 activates TICAM1.
MAP3K7 activates CHUK group, MAP2K1/MAP2K2, MAP2K3/MAP2K6 and MAP2K4/MAP2K7 by phosphorylation.
CHUK group phosphorylates NFKBIA.
MAP2K3/MAP2K6 activates MAPK12 group (MAPK12, MAPK11, MAPK14, MAPK13) by phosphorylation.
MAPK12 group activates MAPK8 group (MAPK8, MAPK10, MAPK9, JUN).
MAP2K1/MAP2K2 activates MAPK12 group and MAPK8/MAPK10/MAPK9 by phosphorylation.
MAPK8/MAPK10/MAPK9 activates SRC.
MAPK8/MAPK10/MAPK9 activates MAPK8 group by phosphorylation.
113912225 [IFNA] group (113912225 [IFNA], 113934655 [IFNA], 113934667 [IFNA], 113934678 [IFNA], 113934682 [IFNA], 113934985 [IFNA]) activates IFNAR1.
IFNAR1 indirectly activates the complex of STAT1 + STAT2 by phosphorylation.
The complex of STAT1 + STAT2 induces expression of MYD88.
RIGI activates MAVS.
MAVS activates TRAF3.
IFIH1 activates MAVS.
The complex of TBK1 + IKBKE activates IRF3/IRF7 by phosphorylation.
IRF3/IRF7 induces expression of 113912225 [IFNA] group and IFNB1.

[Genes]
PIK3CB (113917022): phosphatidylinositol 4,5-bisphosphate 3-kinase catalytic subunit beta isoform isoform X1 [K00922; EC 2.7.1.153]
PIK3CA (113918898): phosphatidylinositol 4,5-bisphosphate 3-kinase catalytic subunit alpha isoform [K00922; EC 2.7.1.153]
PIK3CD (113924761): phosphatidylinositol 4,5-bisphosphate 3-kinase catalytic subunit delta isoform isoform X1 [K00922; EC 2.7.1.153]
MMP9 (113937554): LOW QUALITY PROTEIN: matrix metalloproteinase-9 [K01403; EC 3.4.24.35]
APAF1 (113921409): apoptotic protease-activating factor 1 [K02084]
BAD (113914539): bcl2-associated agonist of cell death [K02158]
BAX (113935677): apoptosis regulator BAX isoform X1 [K02159]
BCL2 (113912489): apoptosis regulator Bcl-2 isoform X1 [K02161]
CASP3 (113924509): caspase-3 isoform X1 [K02187; EC 3.4.22.56]
FADD (113914747): FAS-associated death domain protein [K02373]
113931151: FAS-associated death domain protein [K02373]
NFKB1 (113924266): nuclear factor NF-kappa-B p105 subunit isoform X1 [K02580]
PIK3R3 (113911688): phosphatidylinositol 3-kinase regulatory subunit gamma isoform X1 [K02649]
PIK3R2 (113917179): phosphatidylinositol 3-kinase regulatory subunit beta [K02649]
PIK3R1 (113928897): phosphatidylinositol 3-kinase regulatory subunit alpha isoform X1 [K02649]
PRKCA (113939477): protein kinase C alpha type isoform X1 [K02677; EC 2.7.11.13]
HRAS (113914876): GTPase HRas isoform X1 [K02833]
SOS2 (113908972): son of sevenless homolog 2 isoform X1 [K03099]
SOS1 (113937127): son of sevenless homolog 1 isoform X1 [K03099]
TNF (113927740): tumor necrosis factor [K03156]
TRAF3 (113908816): LOW QUALITY PROTEIN: TNF receptor-associated factor 3 [K03174]
TRAF6 (113913973): TNF receptor-associated factor 6 [K03175; EC 2.3.2.27]
ATP6AP1 (113930753): V-type proton ATPase subunit S1 [K03662]
GRB2 (113939579): growth factor receptor-bound protein 2 isoform X1 [K04364]
BRAF (113911009): serine/threonine-protein kinase B-raf isoform X1 [K04365; EC 2.7.11.1]
RAF1 (113916244): RAF proto-oncogene serine/threonine-protein kinase isoform X1 [K04366; EC 2.7.11.1]
MAP2K1 (113908979): dual specificity mitogen-activated protein kinase kinase 1 isoform X1 [K04368; EC 2.7.12.2]
MAP2K2 (113917006): dual specificity mitogen-activated protein kinase kinase 2 isoform X1 [K04369; EC 2.7.12.2]
MAPK1 (113912320): mitogen-activated protein kinase 1 [K04371; EC 2.7.11.24]
MAPK3 (113933258): mitogen-activated protein kinase 3 [K04371; EC 2.7.11.24]
ATF4 (113921771): cyclic AMP-dependent transcription factor ATF-4 [K04374]
ELK1 (113930372): ETS domain-containing protein Elk-1 isoform X1 [K04375]
MYC (113911568): myc proto-oncogene protein isoform X1 [K04377]
FOS (113910278): proto-oncogene c-Fos [K04379]
TGFBR2 (113916407): TGF-beta receptor type-2 [K04388; EC 2.7.11.30]
FASLG (113931754): tumor necrosis factor ligand superfamily member 6 [K04389]
FAS (113921804): tumor necrosis factor receptor superfamily member 6 [K04390]
CASP8 (113919983): caspase-8 [K04398; EC 3.4.22.61]
CASP9 (113909591): LOW QUALITY PROTEIN: caspase-9 [K04399; EC 3.4.22.62]
CASP10 (113920561): caspase-10 isoform X1 [K04400; EC 3.4.22.63]
TAB1 (113921522): TGF-beta-activated kinase 1 and MAP3K7-binding protein 1 isoform X1 [K04403]
TAB2 (113927705): TGF-beta-activated kinase 1 and MAP3K7-binding protein 2 [K04404]
MAP3K1 (113929708): mitogen-activated protein kinase kinase kinase 1 isoform X1 [K04416; EC 2.7.11.25]
MAP3K7 (113926671): mitogen-activated protein kinase kinase kinase 7 isoform X1 [K04427; EC 2.7.11.25]
MAP2K4 (113939897): dual specificity mitogen-activated protein kinase kinase 4 isoform X1 [K04430; EC 2.7.12.2]
MAP2K7 (113917379): dual specificity mitogen-activated protein kinase kinase 7 isoform X1 [K04431; EC 2.7.12.2]
MAP2K3 (113939775): dual specificity mitogen-activated protein kinase kinase 3 [K04432; EC 2.7.12.2]
MAP2K6 (113908216): LOW QUALITY PROTEIN: dual specificity mitogen-activated protein kinase kinase 6 [K04433; EC 2.7.12.2]
MAPK8 (113922602): mitogen-activated protein kinase 8 isoform X1 [K04440; EC 2.7.11.24]
MAPK10 (113925863): mitogen-activated protein kinase 10 isoform X1 [K04440; EC 2.7.11.24]
MAPK9 (113928769): mitogen-activated protein kinase 9 isoform X1 [K04440; EC 2.7.11.24]
MAPK12 (113921975): mitogen-activated protein kinase 12 isoform X1 [K04441; EC 2.7.11.24]
MAPK11 (113923113): mitogen-activated protein kinase 11 isoform X1 [K04441; EC 2.7.11.24]
MAPK14 (113926549): mitogen-activated protein kinase 14 isoform X1 [K04441; EC 2.7.11.24]
MAPK13 (113927499): mitogen-activated protein kinase 13 isoform X1 [K04441; EC 2.7.11.24]
NFATC1 (113926172): nuclear factor of activated T-cells, cytoplasmic 1 isoform X1 [K04446]
JAK2 (113934060): tyrosine-protein kinase JAK2 isoform X1 [K04447; EC 2.7.10.2]
JUN (113939569): transcription factor AP-1 [K04448]
ATF2 (113919173): cyclic AMP-dependent transcription factor ATF-2 isoform X1 [K04450]
TP53 (113939587): cellular tumor antigen p53 isoform X1 [K04451]
AKT1 (113910017): RAC-alpha serine/threonine-protein kinase isoform X1 [K04456; EC 2.7.11.1]
AKT3 (113932035): RAC-gamma serine/threonine-protein kinase isoform X1 [K04456; EC 2.7.11.1]
AKT2 (113935537): RAC-beta serine/threonine-protein kinase isoform X1 [K04456; EC 2.7.11.1]
CHUK (113923411): inhibitor of nuclear factor kappa-B kinase subunit alpha isoform X1 [K04467; EC 2.7.11.10]
EP300 (113921697): histone acetyltransferase p300 isoform X1 [K04498; EC 2.3.1.48]
CREBBP (113931903): CREB-binding protein isoform X1 [K04498; EC 2.3.1.48]
SMAD4 (113912422): mothers against decapentaplegic homolog 4 isoform X1 [K04501]
TGFBR1 (113934484): LOW QUALITY PROTEIN: TGF-beta receptor type-1 [K04674; EC 2.7.11.30]
STAT3 (113939486): signal transducer and activator of transcription 3 isoform X1 [K04692]
BID (113922975): BH3-interacting domain death agonist isoform X1 [K04726]
MYD88 (113916493): myeloid differentiation primary response protein MyD88 isoform X1 [K04729]
IRAK1 (113931272): interleukin-1 receptor-associated kinase 1 isoform X1 [K04730; EC 2.7.11.1]
IRAK4 (113922141): interleukin-1 receptor-associated kinase 4 isoform X1 [K04733; EC 2.7.11.1]
NFKBIA (113910226): NF-kappa-B inhibitor alpha isoform X1 [K04734]
RELA (113914948): transcription factor p65 [K04735]
118355935: caspase 12 [K04741; EC 3.4.22.-]
PCNA (113937457): proliferating cell nuclear antigen [K04802]
IFNAR1 (113918089): interferon alpha/beta receptor 1 isoform X1 [K05130]
TLR3 (113925885): toll-like receptor 3 isoform X1 [K05401]
TIRAP (113914776): toll-interleukin 1 receptor (TIR) domain-containing adaptor protein [K05403]
IL6 (113911910): interleukin-6 [K05405]
TICAM2 (113928818): TIR domain-containing adapter molecule 2 [K05409]
TBK1 (113921986): serine/threonine-protein kinase TBK1 isoform X1 [K05410; EC 2.7.11.10]
IRF3 (113936398): interferon regulatory factor 3 isoform X1 [K05411]
113912225: interferon alpha [K05414]
113934655: interferon alpha [K05414]
113934667: interferon alpha [K05414]
113934678: interferon alpha [K05414]
113934682: interferon alpha [K05414]
113934985: interferon alpha [K05414]
IFNB1 (113934419): interferon beta [K05415]
SRC (113937725): proto-oncogene tyrosine-protein kinase Src isoform X2 [K05704; EC 2.7.10.2]
TICAM1 (113918381): TIR domain-containing adapter molecule 1 [K05842]
CREB1 (113919503): cyclic AMP-responsive element-binding protein 1 isoform X1 [K05870]
PTK2B (113924963): protein-tyrosine kinase 2-beta isoform X1 [K05871; EC 2.7.10.2]
HSPG2 (113928887): basement membrane-specific heparan sulfate proteoglycan core protein [K06255]
RB1 (113919651): retinoblastoma-associated protein isoform X1 [K06618]
E2F3 (113927180): transcription factor E2F3 isoform X1 [K06620]
CDKN1A (113927327): cyclin-dependent kinase inhibitor 1 [K06625]
CCNE2 (113930564): G1/S-specific cyclin-E2 isoform X1 [K06626]
CCNE1 (113936714): G1/S-specific cyclin-E1 isoform X1 [K06626]
CCNA1 (113920890): cyclin-A1 [K06627]
CCNA2 (113924241): cyclin-A2 [K06627]
113925370: cyclin-A [K06627]
IKBKB (113924180): LOW QUALITY PROTEIN: inhibitor of nuclear factor kappa-B kinase subunit beta [K07209; EC 2.7.11.10]
113930597: inhibitor of nuclear factor kappa-B kinase subunit gamma [K07210]
IKBKG (113930605): NF-kappa-B essential modulator isoform X1 [K07210]
118356554: inhibitor of nuclear factor kappa-B kinase subunit gamma [K07210]
IKBKE (113932728): inhibitor of nuclear factor kappa-B kinase subunit epsilon isoform X1 [K07211; EC 2.7.11.10]
KRAS (113921792): GTPase KRas isoform X1 [K07827]
NRAS (113931879): GTPase NRas [K07828]
BIRC5 (113908303): baculoviral IAP repeat-containing protein 5 [K08731]
113911261: cytochrome c [K08738]
113926974: cytochrome c [K08738]
ARAF (113930205): serine/threonine-protein kinase A-Raf [K08845; EC 2.7.11.1]
CREB5 (113911563): cyclic AMP-responsive element-binding protein 5 isoform X1 [K09047]
CREB3L2 (113911293): cyclic AMP-responsive element-binding protein 3-like protein 2 isoform X1 [K09048]
CREB3L1 (113914325): cyclic AMP-responsive element-binding protein 3-like protein 1 [K09048]
CREB3L3 (113917002): cyclic AMP-responsive element-binding protein 3-like protein 3 isoform X1 [K09048]
CREB3L4 (113933699): cyclic AMP-responsive element-binding protein 3-like protein 4 isoform X1 [K09048]
CREB3 (113934022): cyclic AMP-responsive element-binding protein 3 [K09048]
ATF6B (113926300): cyclic AMP-dependent transcription factor ATF-6 beta isoform X1 [K09049]
E2F2 (113912376): transcription factor E2F2 [K09389]
IRF7 (113914873): interferon regulatory factor 7 isoform X1 [K09447]
CXCL8 (113925270): interleukin-8 [K10030]
DDB2 (113913864): DNA damage-binding protein 2 isoform X1 [K10140]
TLR2 (113925471): toll-like receptor 2 [K10159]
TLR4 (113934760): toll-like receptor 4 isoform X1 [K10160]
DDB1 (113913493): DNA damage-binding protein 1 isoform X1 [K10610]
113927049: LOW QUALITY PROTEIN: DNA damage-binding protein 1-like [K10610]
JAK1 (113908976): tyrosine-protein kinase JAK1 [K11217; EC 2.7.10.2]
JAK3 (113918596): tyrosine-protein kinase JAK3 isoform X1 [K11218; EC 2.7.10.2]
TYK2 (113916105): non-receptor tyrosine-protein kinase TYK2 isoform X1 [K11219; EC 2.7.10.2]
STAT1 (113919574): signal transducer and activator of transcription 1-alpha/beta [K11220]
STAT2 (113922098): signal transducer and activator of transcription 2 isoform X1 [K11221]
STAT4 (113920911): signal transducer and activator of transcription 4 [K11222]
113939059: signal transducer and activator of transcription 5A [K11223]
STAT5B (113939349): signal transducer and activator of transcription 5B [K11224]
STAT6 (113922017): signal transducer and activator of transcription 6 [K11225]
DDX3X (113930323): ATP-dependent RNA helicase DDX3X isoform X1 [K11594; EC 5.6.2.7]
118356611: ATP-dependent RNA helicase DDX3X-like isoform X1 [K11594; EC 5.6.2.7]
EGR2 (113923927): early growth response protein 2 [K12496]
EGR3 (113925981): early growth response protein 3 [K12497]
RIGI (113933994): antiviral innate immune response receptor RIG-I isoform X1 [K12646; EC 5.6.2.6]
IFIH1 (113920745): interferon-induced helicase C domain-containing protein 1 isoform X1 [K12647; EC 5.6.2.6]
MAVS (113938749): mitochondrial antiviral-signaling protein isoform X1 [K12648]
TGFB1 (113936424): transforming growth factor beta-1 proprotein isoform X1 [K13375]
TGFB2 (113932123): transforming growth factor beta-2 proprotein isoform X1 [K13376]
TGFB3 (113910186): transforming growth factor beta-3 proprotein isoform X1 [K13377]
SLC10A1 (113909799): solute carrier family 10 (sodium/bile acid cotransporter), member 1 [K14341]
113922046: voltage-dependent anion channel protein 3 [K15041]
VDAC3 (113925640): voltage-dependent anion-selective channel protein 3 isoform X1 [K15041]
113909092: 14-3-3 protein theta-like [K16197]
YWHAZ (113910054): 14-3-3 protein zeta/delta [K16197]
113910084: 14-3-3 protein zeta/delta-like [K16197]
113920402: 14-3-3 protein theta-like [K16197]
113929128: LOW QUALITY PROTEIN: 14-3-3 protein beta/alpha-like [K16197]
YWHAQ (113937324): 14-3-3 protein theta [K16197]
YWHAB (113937362): 14-3-3 protein beta/alpha [K16197]
NFATC2 (113938162): nuclear factor of activated T-cells, cytoplasmic 2 isoform X1 [K17332]
NFATC3 (113935527): nuclear factor of activated T-cells, cytoplasmic 3 isoform X1 [K17333]
NFATC4 (113910134): nuclear factor of activated T-cells, cytoplasmic 4 isoform X1 [K17334]
E2F1 (113938493): transcription factor E2F1 [K17454]
PRKCB (113932280): protein kinase C beta type isoform X1 [K19662; EC 2.7.11.13]
PRKCG (113935801): protein kinase C gamma type isoform X1 [K19663; EC 2.7.11.13]
SMAD3 (113909118): mothers against decapentaplegic homolog 3 isoform X1 [K23605]

The pathway described above: Hepatitis B - Zalophus californianus (California sea lion)
KEGG pathway zca05161
Class: Human Diseases > Infectious disease: viral
